# Multi-process regulation > RAM (Regulation of Ace2 and Morphogenesis) signalling > NDR-activator component (MOB1/2)

Organism: Chenopodium quinoa
Source: MapMan bin assignment (MapMan store resource 546)

Genes assigned to this bin (4):
aur62027335-ra aur62025243-ra aur62007395-ra aur62028943-ra

Identifier: 27.12.2
Parent bin: Multi-process regulation > RAM (Regulation of Ace2 and Morphogenesis) signalling
